L-valine biosynthesis in Desulfosoma caldarium

Class: Amino-acid biosynthesis. Proteins placed by automatic annotation (unreviewed entries).

Sub-pathway: L-valine from pyruvate
Step 1 of 4: acetolactate synthase (EC 2.2.1.6). Genes: EDC27_2039 (A0A3N1UM96), EDC27_2040 (A0A3N1UMB0)
  2 pyruvate + H(+) = (2S)-2-acetolactate + CO2 [RHEA:25249]
Step 2 of 4: ketol-acid reductoisomerase (NADP(+)) (EC 1.1.1.86); ketol-acid reductoisomerase [NAD(P)(+)] (EC 1.1.1.383). Genes: ilvC (EDC27_2041, A0A3N1UYG8)
  (2R)-2,3-dihydroxy-3-methylbutanoate + NADP(+) = (2S)-2-acetolactate + NADPH + H(+) [RHEA:22068]
  (2R,3R)-2,3-dihydroxy-3-methylpentanoate + NADP(+) = (S)-2-ethyl-2-hydroxy-3-oxobutanoate + NADPH + H(+) [RHEA:13493]
Step 3 of 4: dihydroxy-acid dehydratase (EC 4.2.1.9). Genes: ilvD (EDC27_1811, A0A3N1URY7)
  (2R,3R)-2,3-dihydroxy-3-methylpentanoate = (S)-3-methyl-2-oxopentanoate + H2O [RHEA:27694]
  (2R)-2,3-dihydroxy-3-methylbutanoate = 3-methyl-2-oxobutanoate + H2O [RHEA:24809]
Step 4 of 4: branched-chain-amino-acid transaminase (EC 2.6.1.42). Genes: EDC27_1211 (A0A3N1UPZ3)
  L-isoleucine + 2-oxoglutarate = (S)-3-methyl-2-oxopentanoate + L-glutamate [RHEA:24801]
  L-leucine + 2-oxoglutarate = 4-methyl-2-oxopentanoate + L-glutamate [RHEA:18321]
  L-valine + 2-oxoglutarate = 3-methyl-2-oxobutanoate + L-glutamate [RHEA:24813]
